Organism: Candidatus Enterococcus wittei. Proteins placed by automatic annotation (unreviewed entries).

Sub-pathway: malonyl-CoA from acetyl-CoA
Step 1 of 1: biotin carboxylase (EC 6.3.4.14). Genes: A5844_002238 (A0A242JW72)
  N(6)-biotinyl-L-lysyl-[protein] + hydrogencarbonate + ATP = N(6)-carboxybiotinyl-L-lysyl-[protein] + ADP + phosphate + H(+) [RHEA:13501]
Step 1 of 1: acetyl-CoA carboxytransferase (EC 2.1.3.15). Genes: accA (A5844_002236, A0A242JVW4), accD (A5844_002237, A0A242JWG6)
  N(6)-carboxybiotinyl-L-lysyl-[protein] + acetyl-CoA = N(6)-biotinyl-L-lysyl-[protein] + malonyl-CoA [RHEA:54728]

Pathway: malonyl-CoA biosynthesis (lipid metabolism) in Candidatus Enterococcus wittei.
